Phytohormone action > signalling peptides > CRP (cysteine-rich-peptide) category > GASA/GAST-peptide activity
Brachypodium distachyon, MapMan bin assignment (PLAZA 5.0)

Identifier: 11.10.2.1
Parent bin: Phytohormone action > signalling peptides > CRP (cysteine-rich-peptide) category
Child terms with annotated genes: Phytohormone action > signalling peptides > CRP (cysteine-rich-peptide) category > GASA/GAST-peptide activity > GASA-precursor polypeptide (12)

Phytohormone action > signalling peptides > CRP (cysteine-rich-peptide) category > GASA/GAST-peptide activity > GASA-precursor polypeptide (12):
Bradi3g35225 LOC100821250 LOC100823714 LOC100827750 LOC100828095 LOC100829758 LOC100833773 LOC100835000 LOC100836699 LOC100841128 LOC100841991 LOC112272060
